A KEGG organism pathway
Organism: Xylella fastidiosa M12 (Prokaryotes > Bacteria > other Gammaproteobacteria > Xylella)
Projected from a reference pathway through KEGG orthologs, so not all of it need apply to this organism.

## Interactions and regulation (reference wiring, genes placed by orthology)
* Xfasm12_1263 [ampC] inhibits beta-Lactam antibiotics.
* beta-Lactam antibiotics inhibits Xfasm12_1861 [mrcA], Xfasm12_0671 [mrdA], Xfasm12_2053 [ftsI] and the complex of Xfasm12_0931 [acrB] + Xfasm12_0932 [acrA] + Xfasm12_2156 [tolC].

## Genes
* Xfasm12_0949: putative beta-hexosaminidase [K01207; EC 3.2.1.52]
* Xfasm12_1525: N-acetyl-beta-glucosaminidase [K01207; EC 3.2.1.52]
* Xfasm12_1263: beta-lactamase-like protein [K01467; EC 3.5.2.6]
* Xfasm12_0932: precursor of drug resistance protein [K03585]
* Xfasm12_2053: Peptidoglycan glycosyltransferase [K03587; EC 3.4.16.4]
* Xfasm12_1861: Peptidoglycan glycosyltransferase [K05366; EC 2.4.99.28, 3.4.16.4]
* Xfasm12_0671: Peptidoglycan glycosyltransferase [K05515; EC 3.4.16.4]
* Xfasm12_2156: outer membrane export factor [K12340]
* Xfasm12_0931: multidrug-efflux transporter [K18138]

The pathway described above: beta-Lactam resistance - Xylella fastidiosa M12
KEGG pathway xfm01501
Class: Human Diseases > Drug resistance: antimicrobial
